Fatty acid beta-oxidation in Paracoccus tegillarcae

Class: Lipid metabolism. Proteins placed by automatic annotation (unreviewed entries).

Member: 3-hydroxyacyl-CoA dehydrogenase (EC 1.1.1.35). Genes: CUV01_00640 (A0A2K9EFJ8), CUV01_12270 (A0A2K9EXN1)
  a (3S)-3-hydroxyacyl-CoA + NAD(+) = a 3-oxoacyl-CoA + NADH + H(+) [RHEA:22432]
Other members. Genes: CUV01_08275 (A0A2K9EJ40)
